Organism: Yersinia pestis CO92
Source: YPES214092Cyc 21.5 (computationally predicted pathway/genome database)

Steps:
1. a cis-2-enoyl-CoA + H2O => a (3R)-3-hydroxyacyl-CoA (EC 4.2.1.17)
   enzyme: multifunctional fatty acid oxidation complex subunit alpha, encoded by fadJ (YPO2747), fadB (YPO3766)
   enzyme: enoyl-CoA hydratase, encoded by YPO1458
2. a (3R)-3-hydroxyacyl-CoA => a (2E)-alkan-2-enoyl-CoA + H2O (EC 4.2.1.119)
   enzyme: enoyl-CoA hydratase, encoded by YPO1458
3. a 2-trans-4-cis-dienoyl-CoA + NADPH => a (3E)-alkan-3-enoyl-CoA + NADP+ + H+ (EC 1.3.1.34)
   enzyme: 2,4-dienoyl-CoA reductase, encoded by fadH (YPO0589)
4. a (3E)-alkan-3-enoyl-CoA => a (2E)-alkan-2-enoyl-CoA (EC 5.3.3.8)
   enzyme: multifunctional fatty acid oxidation complex subunit alpha, encoded by fadB (YPO3766)
5. a (2E)-alkan-2-enoyl-CoA + H2O => a (3S)-3-hydroxyacyl-CoA (EC 4.2.1.17)
   enzyme: multifunctional fatty acid oxidation complex subunit alpha, encoded by fadB (YPO3766), fadJ (YPO2747)
   enzyme: enoyl-CoA hydratase, encoded by YPO1458
   follows step 2
6. a (3R)-3-hydroxyacyl-CoA => a (3S)-3-hydroxyacyl-CoA (EC 5.1.2.3)
   enzyme: multifunctional fatty acid oxidation complex subunit alpha, encoded by fadB (YPO3766), fadJ (YPO2747)
   follows step 1

Genes (4): fadJ, fadB, YPO_RS08280, YPO_RS03935

Pathway name: unsaturated, even numbered fatty acid β-oxidation

Identifier: PWY-5138
Synonyms: fatty acid β-oxidation IV (unsaturated, even number)
Pathway class: Fatty Acids Degradation
Evidence: computational
